phenolic malonylglucosides biosynthesis

Organism: Tarenaya hassleriana
Source: SpiderflowerCyc enzyme list, placed on PMN pathways by enzyme name (computationally predicted pathway/genome database)

Reactions in order:
1. 2-naphthol + UDP-α-D-glucose => 2-naphthol glucoside + UDP + H+ (EC 2.4.1.35; RXN-12696)
   no enzyme is linked to this step in the database
2. 2-naphthol glucoside + malonyl-CoA => 2-naphthol 6'-O-malonylglucoside + coenzyme A (EC 2.3.1; RXN-12695)
   enzyme: 2-naphthol glucoside glucoside 6'-O malonyltransferase, encoded by LOC104822862, LOC104823886, LOC104823887, LOC104823888, LOC104805515
3. 1-naphthol + UDP-α-D-glucose => 1-naphthol glucoside + UDP + H+ (EC 2.4.1.35; RXN-12698)
   no enzyme is linked to this step in the database
4. 1-naphthol glucoside + malonyl-CoA => 1-naphthol 6'-O-malonylglucoside + coenzyme A (EC 2.3.1; RXN-12697)
   enzyme: 1-naphthol glucoside glucoside 6'-O malonyltransferase, encoded by LOC104822862, LOC104823886, LOC104823887, LOC104823888, LOC104805515
5. 4-methylumbelliferyl glucoside + malonyl-CoA => 4-methylumbelliferone 6'-O-malonylglucoside + coenzyme A (EC 2.3.1; RXN-12699)
   enzyme: 4-methylumbelliferyl glucoside 6'-O malonyltransferase, encoded by LOC104822862, LOC104823886, LOC104823887, LOC104823888, LOC104805515

Genes (5): LOC104822862, LOC104823886, LOC104823887, LOC104823888, LOC104805515

Identifier: PWY-6930
Pathway class: Aromatic Compound Biosynthesis; Metabolic Clusters
Evidence in the reference record: experimental
References: PMID 15860007, 20626660

Summary (from the reference record of this pathway):
General Background Plants must confront many different dangerous xenobiotic compounds in their environments. Often, plant enzymes modify these compounds to change their reactivity and/or subcellular localization in order to render them less toxic [PMID 20626660]. Glycosylation, glutathione conjugation, sulfonylation, and other modifications have been observed in many plant species and their role in detoxification has been compared to xenobiotic modifications that take place in the liver [PMID 7894495]. Sometimes, multiple modifications may be introduced sequentially, such as the glycosylation followed by malonylation depicted in this pathway [PMID 6303788, 1832837, 20626660, 11598135]. About This Pathway Naphthols are phenolic xenobiotic compounds that may be encountered in the soil by plants. Studies on tobacco cultured cells indicate that naphthols are harmful. Not surprisingly, tobacco, as well as several other plant species, including Arabidopsis thaliana, Medicago truncatula, and Oryza sativa (rice) modify naphthols forming compounds such as 2-naphthol 6'-O-malonylglucoside [PMID 15860007, 20626660]. In this pathway, glucosyl moieties are first introduced by glucosyltransferases. When plants are grown in liquid media, glucosylated naphthols are excreted into the solution by some plant species, including Arabidopsis and tobacco [PMID 20626660]. However, malonyltransferases, such as two enzymes identified in Arabidopsis (PMaT1 and PMaT2) and one in tobacco can further modify the glucosylated naphthols to produce malonylated glucosides. In contrast to the glucosides, these doubly modified compounds appear to be retained within plants, presumably within the vacuole [PMID 20626660]. The compounds present in this pathway represent a subset of the products that can be formed by PMaT1 and PMaT2 in vitro. Further work will be required to understand the biologically relevant substrates of these enzymes and to gain a better understanding of how both glycosylation and subsequent malonylation of compounds contribute to plant defense against both xenobiotics and endogenously produced harmful compounds [PMID 20626660].
